# Tryptophan metabolism - Sulfuriferula sp. AH1
KEGG pathway sulf00380
Organism: Sulfuriferula sp. AH1 (Prokaryotes > Bacteria > Betaproteobacteria > Sulfuriferula)
Genes are placed on KEGG's reference pathway by orthology. The organism may not use every step.
Class: Metabolism > Amino acid metabolism

## Reactions
* L-Formylkynurenine => L-Kynurenine. L-Formylkynurenine + H2O <=> Formate + L-Kynurenine (R01959, EC 3.5.1.9). Catalysed by arylformamidase: CAP31_02705.
* 5-Hydroxy-L-tryptophan => Serotonin. 5-Hydroxy-L-tryptophan <=> Serotonin + CO2 (R02701, EC 4.1.1.28). Catalysed by aromatic-L-amino-acid/L-tryptophan decarboxylase: CAP31_05235.
* L-Tryptophan => Tryptamine. L-Tryptophan <=> Tryptamine + CO2 (R00685, EC 4.1.1.105, 4.1.1.28). Catalysed by aromatic-L-amino-acid/L-tryptophan decarboxylase: CAP31_05235.
* 3-Hydroxyanthranilate => Cinnavalininate. 2 3-Hydroxyanthranilate + 4 Oxygen <=> Cinnavalininate + 2 Superoxide + 2 Hydrogen peroxide + 2 H+ (R02670, EC 1.11.1.6). Catalysed by catalase: CAP31_09940, CAP31_10705.
* (Indol-3-yl)acetamide => Indole-3-acetate. (Indol-3-yl)acetamide + H2O <=> Indole-3-acetate + Ammonia (R03096, EC 3.5.1.4). Catalysed by amidase: amiE (CAP31_06720).
* Formylanthranilate => Anthranilate. Formylanthranilate + H2O <=> Formate + Anthranilate (R00988, EC 3.5.1.9). Catalysed by arylformamidase: CAP31_02705.
* 3-Hydroxykynurenamine => 4,8-Dihydroxyquinoline. 3-Hydroxykynurenamine + Oxygen <=> 4,8-Dihydroxyquinoline + Ammonia + Hydrogen peroxide (R04907, EC 1.4.3.4). Catalysed by monoamine oxidase: CAP31_00055.
* 2-Oxoadipate => Glutaryl-CoA. 2-Oxoadipate + CoA + NAD+ <=> Glutaryl-CoA + CO2 + NADH + H+ (R01933, EC 1.2.1.-). Catalysed by dihydrolipoyl dehydrogenase: CAP31_06315, CAP31_12995; 2-oxoglutarate dehydrogenase E2 component (dihydrolipoamide succinyltransferase): CAP31_05755.
* 5-Hydroxy-N-formylkynurenine => 5-Hydroxykynurenine. 5-Hydroxy-N-formylkynurenine + H2O <=> 5-Hydroxykynurenine + Formate (R04911, EC 3.5.1.9). Catalysed by arylformamidase: CAP31_02705.
* 5-Hydroxykynurenine => 5-Hydroxykynurenamine. 5-Hydroxykynurenamine + CO2 <=> 5-Hydroxykynurenine (R04909, EC 4.1.1.28). Catalysed by aromatic-L-amino-acid/L-tryptophan decarboxylase: CAP31_05235.
* 5-Hydroxykynurenamine => 4,6-Dihydroxyquinoline. 5-Hydroxykynurenamine + H2O + Oxygen <=> 4,6-Dihydroxyquinoline + Ammonia + Hydrogen peroxide + H2O (R04908, EC 1.4.3.4). Catalysed by monoamine oxidase: CAP31_00055.
* Serotonin => 5-Hydroxyindoleacetaldehyde. Serotonin + H2O + Oxygen <=> 5-Hydroxyindoleacetaldehyde + Ammonia + Hydrogen peroxide (R02908, EC 1.4.3.4). Catalysed by monoamine oxidase: CAP31_00055.
* Tryptamine => Indole-3-acetaldehyde. Tryptamine + H2O + Oxygen <=> Indole-3-acetaldehyde + Ammonia + Hydrogen peroxide (R02173, EC 1.4.3.4). Catalysed by monoamine oxidase: CAP31_00055.
